L-alanine degradation via dehydrogenase pathway in Nonomuraea aridisoli

Class: Amino-acid degradation. Proteins placed by automatic annotation (unreviewed entries).

Sub-pathway: NH(3) and pyruvate from L-alanine
Step 1 of 1: alanine dehydrogenase (EC 1.4.1.1). Genes: ald (C1J01_40990, A0A2W2D5R6), ald (C1J01_35175, A0A2W2DGU1)
  L-alanine + NAD(+) + H2O = pyruvate + NH4(+) + NADH + H(+) [RHEA:18405]
